Murein Biosynthesis in Marinomonas atlantica Cmf 18 22
Subsystem of EMBL GEMs Marinomonas atlantica Cmf 18 22, a genome-scale metabolic model of Marinomonas atlantica Cmf 18 22. It holds 11 reactions and 8 genes.
The model file names no subsystems; reactions are grouped by the subsystem or pathway that their identifiers have in BiGG, VMH, KEGG or MetaCyc, so a group may be only a fragment of its pathway.

1. Murein D,D-carboxypeptidase (murein5p3p) (periplasm) (MDDCP5pp), EC 3.4.16.4
   H2O + Two linked disacharide pentapeptide and tripeptide murein units (uncrosslinked, middle of chain) → D-Alanine + Two linked disacharide tetrapeptide and tripeptide murein units (uncrosslinked, middle of chain)  (periplasm)
   Genes: WP_067036207.1

2. Murein polymerizing transglycosylase (MPTG)
   2 Undecaprenyl-diphospho-N-acetylmuramoyl-(N-acetylglucosamine)-L-ala-D-glu-meso-2,6-diaminopimeloyl-D-ala-D-ala [cytosol] → 2 H+ [cytosol] + 2 Undecaprenyl diphosphate [cytosol] + Two linked disacharide pentapeptide murein units (uncrosslinked, middle of chain) [periplasm]
   Genes: WP_067094710.1 or WP_067096038.1 or WP_067098638.1 or (WP_067037157.1 and WP_067094710.1) or (WP_067037157.1 and WP_067096038.1) or (WP_067037157.1 and WP_067098638.1)

3. Murein crosslinking transpeptidase 1A:(A2pm->D-ala) (periplasm) (MCTP1App)
   Two linked disacharide pentapeptide murein units (uncrosslinked, middle of chain) → D-Alanine + Two disacharide linked murein units, pentapeptide crosslinked tetrapeptide (A2pm->D-ala) (middle of chain)  (periplasm)
   Genes: WP_067094710.1 or WP_067096038.1 or WP_067097237.1 or WP_067097526.1

4. Murein D,D-carboxypeptidase (murein5px4p) (periplasm) (MDDCP1pp), EC 3.4.16.4
   H2O + Two disacharide linked murein units, pentapeptide crosslinked tetrapeptide (A2pm->D-ala) (middle of chain) → D-Alanine + Two disacharide linked murein units, tetrapeptide corsslinked tetrapeptide (A2pm->D-ala) (middle of chain)  (periplasm)
   Genes: WP_067036207.1

5. Murein crosslinking transpeptidase 1B:(A2pm->A2pm) (periplasm) (MCTP1Bpp)
   Two linked disacharide pentapeptide murein units (uncrosslinked, middle of chain) → D-Alanyl-D-alanine + Two disacharide linked murein units, pentapeptide corsslinked tripeptide (A2pm->A2pm) (middle of chain)  (periplasm)
   Genes: WP_067094710.1 or WP_067096038.1

6. Murein L,D-carboxypeptidase (murein5px3p) (periplasm) (MLDCP3App), EC 3.4.17.13
   H2O + Two disacharide linked murein units, pentapeptide corsslinked tripeptide (A2pm->A2pm) (middle of chain) → D-Alanyl-D-alanine + Two disacharide linked murein units, tripeptide crosslinked tripeptide (A2pm->A2pm) (middle of chain)  (periplasm)

7. Murein D,D-carboxypeptidase (murein5p5p) (periplasm) (MDDCP3pp), EC 3.4.16.4
   H2O + Two linked disacharide pentapeptide murein units (uncrosslinked, middle of chain) → D-Alanine + Two linked disacharide pentapeptide and tetrapeptide murein units (uncrosslinked, middle of chain)  (periplasm)
   Genes: WP_067036207.1

8. Murein D,D-carboxypeptidase (murein5p4p) (periplasm) (MDDCP4pp), EC 3.4.16.4
   H2O + Two linked disacharide pentapeptide and tetrapeptide murein units (uncrosslinked, middle of chain) → D-Alanine + Two linked disacharide tetrapeptide murein units (uncrosslinked, middle of chain)  (periplasm)
   Genes: WP_067036207.1

9. Murein polymerizing transglycosylase 2 (three linked units) (MPTG2)
   Undecaprenyl-diphospho-N-acetylmuramoyl-(N-acetylglucosamine)-L-ala-D-glu-meso-2,6-diaminopimeloyl-D-ala-D-ala [cytosol] + Two linked disacharide pentapeptide murein units (uncrosslinked, middle of chain) [periplasm] → H+ [cytosol] + Undecaprenyl diphosphate [cytosol] + Three linked disacharide pentapeptide murein units (uncrosslinked, middle of chain) [periplasm]
   Genes: WP_067033243.1 or WP_067094710.1 or WP_067096038.1 or WP_067098638.1 or (WP_067037157.1 and WP_067094710.1) or (WP_067037157.1 and WP_067096038.1) or (WP_067037157.1 and WP_067098638.1)

10. Murein crosslinking transpeptidase 1A:(A2pm->D-ala) (periplasm) (MCTP2App)
   Three linked disacharide pentapeptide murein units (uncrosslinked, middle of chain) → 2 D-Alanine + Three disacharide linked murein units (pentapeptide crosslinked tetrapeptide (A2pm->D-ala) tetrapeptide corsslinked tetrapeptide (A2pm->D-ala)) (middle of chain)  (periplasm)
   Genes: WP_067094710.1 or WP_067096038.1 or WP_067097237.1 or WP_067097526.1

11. Murein D,D-carboxypeptidase (murein5px4px4p) (periplasm) (MDDCP2pp), EC 3.4.16.4
   H2O + Three disacharide linked murein units (pentapeptide crosslinked tetrapeptide (A2pm->D-ala) tetrapeptide corsslinked tetrapeptide (A2pm->D-ala)) (middle of chain) → D-Alanine + Three disacharide linked murein units (tetrapeptide crosslinked tetrapeptide (A2pm->D-ala) & tetrapeptide corsslinked tetrapeptide (A2pm->D-ala)) (middle of chain)  (periplasm)
   Genes: WP_067036207.1